L-isoleucine biosynthesis in Tepidibacter thalassicus DSM 15285

Class: Amino-acid biosynthesis. Proteins placed by automatic annotation (unreviewed entries).

Sub-pathway: 2-oxobutanoate from L-threonine
Step 1 of 1: threonine ammonia-lyase (EC 4.3.1.19). Genes: SAMN02744040_00030 (A0A1M5NHJ3)
  L-threonine = 2-oxobutanoate + NH4(+) [RHEA:22108]

Sub-pathway: L-isoleucine from 2-oxobutanoate
Step 1 of 4: acetolactate synthase (EC 2.2.1.6). Genes: SAMN02744040_01097 (A0A1M5QTW7)
  2 pyruvate + H(+) = (2S)-2-acetolactate + CO2 [RHEA:25249]
Step 2 of 4: ketol-acid reductoisomerase (NADP(+)) (EC 1.1.1.86); ketol-acid reductoisomerase [NAD(P)(+)] (EC 1.1.1.383). Genes: ilvC (SAMN02744040_01095, A0A1M5QTB1)
  (2R)-2,3-dihydroxy-3-methylbutanoate + NADP(+) = (2S)-2-acetolactate + NADPH + H(+) [RHEA:22068]
  (2R,3R)-2,3-dihydroxy-3-methylpentanoate + NADP(+) = (S)-2-ethyl-2-hydroxy-3-oxobutanoate + NADPH + H(+) [RHEA:13493]
Step 3 of 4: dihydroxy-acid dehydratase (EC 4.2.1.9). Genes: ilvD (SAMN02744040_01096, A0A1M5QU31)
  (2R)-2,3-dihydroxy-3-methylbutanoate = 3-methyl-2-oxobutanoate + H2O [RHEA:24809]
  (2R,3R)-2,3-dihydroxy-3-methylpentanoate = (S)-3-methyl-2-oxopentanoate + H2O [RHEA:27694]
